EMBL GEMs Yuhushiella deserti CGMCC 4 5579: Transport, Inner Membrane
Organism: Yuhushiella deserti CGMCC 4 5579
113 reactions and 56 genes.
The model file names no subsystems; reactions are grouped by the subsystem or pathway that their identifiers have in BiGG, VMH, KEGG or MetaCyc, so a group may be only a fragment of its pathway.

reaction | equation | compartment | EC | gene rule | PMID
1,2 diacylglycerol transport via flipping (periplasm to cytoplasm, n-C12:0) | 1,2-Diacyl-sn-glycerol (didodecanoyl, n-C12:0) [periplasm] => 1,2-Diacyl-sn-glycerol (didodecanoyl, n-C12:0) [cytosol] | several | - | - | -
1,2 diacylglycerol transport via flipping (periplasm to cytoplasm, n-C14:0) | 1,2-Diacyl-sn-glycerol (ditetradecanoyl, n-C14:0) [periplasm] => 1,2-Diacyl-sn-glycerol (ditetradecanoyl, n-C14:0) [cytosol] | several | - | - | -
1,2 diacylglycerol transport via flipping (periplasm to cytoplasm, n-C14:1) | 1,2-Diacyl-sn-glycerol (ditetradec-7-enoyl, n-C14:1) [periplasm] => 1,2-Diacyl-sn-glycerol (ditetradec-7-enoyl, n-C14:1) [cytosol] | several | - | - | -
1,2 diacylglycerol transport via flipping (periplasm to cytoplasm, n-C16:0) | 1,2-Diacyl-sn-glycerol (dihexadecanoyl, n-C16:0) [periplasm] => 1,2-Diacyl-sn-glycerol (dihexadecanoyl, n-C16:0) [cytosol] | several | - | - | -
1,2 diacylglycerol transport via flipping (periplasm to cytoplasm, n-C16:1) | 1,2-Diacyl-sn-glycerol (dihexadec-9-enoyl, n-C16:1) [periplasm] => 1,2-Diacyl-sn-glycerol (dihexadec-9-enoyl, n-C16:1) [cytosol] | several | - | - | -
1,2 diacylglycerol transport via flipping (periplasm to cytoplasm, n-C18:0) | 1,2-Diacyl-sn-glycerol (dioctadecanoyl, n-C18:0) [periplasm] => 1,2-Diacyl-sn-glycerol (dioctadecanoyl, n-C18:0) [cytosol] | several | - | - | -
1,2 diacylglycerol transport via flipping (periplasm to cytoplasm, n-C18:1) | 1,2-Diacyl-sn-glycerol (dioctadec-11-enoyl, n-C18:1) [periplasm] => 1,2-Diacyl-sn-glycerol (dioctadec-11-enoyl, n-C18:1) [cytosol] | several | - | - | -
2-Acyl-sn-glycero-3-phosphoethanolamine (n-C12:0) transporter via facilitated diffusion (periplasm) | 2-Acyl-sn-glycero-3-phosphoethanolamine (n-C12:0) [periplasm] => 2-Acyl-sn-glycero-3-phosphoethanolamine (n-C12:0) [cytosol] | several | - | - | -
2-Acyl-sn-glycero-3-phosphoethanolamine (n-C14:0) transporter via facilitated diffusion (periplasm) | 2-Acyl-sn-glycero-3-phosphoethanolamine (n-C14:0) [periplasm] => 2-Acyl-sn-glycero-3-phosphoethanolamine (n-C14:0) [cytosol] | several | - | - | -
2-Acyl-sn-glycero-3-phosphoethanolamine (n-C14:1) transporter via facilitated diffusion (periplasm) | 2-Acyl-sn-glycero-3-phosphoethanolamine (n-C14:1) [periplasm] => 2-Acyl-sn-glycero-3-phosphoethanolamine (n-C14:1) [cytosol] | several | - | - | -
2-Acyl-sn-glycero-3-phosphoethanolamine (n-C16:0) transporter via facilitated diffusion (periplasm) | 2-Acyl-sn-glycero-3-phosphoethanolamine (n-C16:0) [periplasm] => 2-Acyl-sn-glycero-3-phosphoethanolamine (n-C16:0) [cytosol] | several | - | - | -
2-Acyl-sn-glycero-3-phosphoethanolamine (n-C16:1) transporter via facilitated diffusion (periplasm) | 2-Acyl-sn-glycero-3-phosphoethanolamine (n-C16:1) [periplasm] => 2-Acyl-sn-glycero-3-phosphoethanolamine (n-C16:1) [cytosol] | several | - | - | -
2-Acyl-sn-glycero-3-phosphoethanolamine (n-C18:0) transporter via facilitated diffusion (periplasm) | 2-Acyl-sn-glycero-3-phosphoethanolamine (n-C18:0) [periplasm] => 2-Acyl-sn-glycero-3-phosphoethanolamine (n-C18:0) [cytosol] | several | - | - | -
2-Acyl-sn-glycero-3-phosphoethanolamine (n-C18:1) transporter via facilitated diffusion (periplasm) | 2-Acyl-sn-glycero-3-phosphoethanolamine (n-C18:1) [periplasm] => 2-Acyl-sn-glycero-3-phosphoethanolamine (n-C18:1) [cytosol] | several | - | - | -
2-Acyl-sn-glycero-3-phosphoglycerol (n-C12:0) transporter via facilitated diffusion (periplasm) | 2-Acyl-sn-glycero-3-phosphoglycerol (n-C12:0) [periplasm] => 2-Acyl-sn-glycero-3-phosphoglycerol (n-C12:0) [cytosol] | several | - | - | -
2-Acyl-sn-glycero-3-phosphoglycerol (n-C14:0) transporter via facilitated diffusion (periplasm) | 2-Acyl-sn-glycero-3-phosphoglycerol (n-C14:0) [periplasm] => 2-Acyl-sn-glycero-3-phosphoglycerol (n-C14:0) [cytosol] | several | - | - | -
2-Acyl-sn-glycero-3-phosphoglycerol (n-C14:1) transporter via facilitated diffusion (periplasm) | 2-Acyl-sn-glycero-3-phosphoglycerol (n-C14:1) [periplasm] => 2-Acyl-sn-glycero-3-phosphoglycerol (n-C14:1) [cytosol] | several | - | - | -
2-Acyl-sn-glycero-3-phosphoglycerol (n-C16:0) transporter via facilitated diffusion (periplasm) | 2-Acyl-sn-glycero-3-phosphoglycerol (n-C16:0) [periplasm] => 2-Acyl-sn-glycero-3-phosphoglycerol (n-C16:0) [cytosol] | several | - | - | -
2-Acyl-sn-glycero-3-phosphoglycerol (n-C16:1) transporter via facilitated diffusion (periplasm) | 2-Acyl-sn-glycero-3-phosphoglycerol (n-C16:1) [periplasm] => 2-Acyl-sn-glycero-3-phosphoglycerol (n-C16:1) [cytosol] | several | - | - | -
2-Acyl-sn-glycero-3-phosphoglycerol (n-C18:0) transporter via facilitated diffusion (periplasm) | 2-Acyl-sn-glycero-3-phosphoglycerol (n-C18:0) [periplasm] => 2-Acyl-sn-glycero-3-phosphoglycerol (n-C18:0) [cytosol] | several | - | - | -
2-Acyl-sn-glycero-3-phosphoglycerol (n-C18:1) transporter via facilitated diffusion (periplasm) | 2-Acyl-sn-glycero-3-phosphoglycerol (n-C18:1) [periplasm] => 2-Acyl-sn-glycero-3-phosphoglycerol (n-C18:1) [cytosol] | several | - | - | -
2DHGLCNkt tpp | H+ [periplasm] + 2-Dehydro-D-gluconate [periplasm] => H+ [cytosol] + 2-Dehydro-D-gluconate [cytosol] | several | - | - | -
3OXOADPt LPAREN pp RPAREN | H+ [periplasm] + 3-Oxoadipate [periplasm] <=> H+ [cytosol] + 3-Oxoadipate [cytosol] | several | - | WP_092530497.1 | -
4-hydroxybenzoaldehyde transport in via proton symport  (periplasm) | H+ [periplasm] + 4-Hydroxybenzaldehyde [periplasm] => H+ [cytosol] + 4-Hydroxybenzaldehyde [cytosol] | several | - | - | -
4 hydroxyphenylacetate transport in via proton symport periplasm | H+ [periplasm] + 4-Hydroxyphenylacetate [periplasm] => H+ [cytosol] + 4-Hydroxyphenylacetate [cytosol] | several | - | WP_092534866.1 | -
5-Dehydro-D-gluconate transport via proton symport, reversible (periplasm) | 5-Dehydro-D-gluconate [periplasm] + H+ [periplasm] <=> 5-Dehydro-D-gluconate [cytosol] + H+ [cytosol] | several | - | WP_092531104.1 | -
N-acetylneuraminate proton symport (periplasm) | N-Acetylneuraminate [periplasm] + H+ [periplasm] => N-Acetylneuraminate [cytosol] + H+ [cytosol] | several | - | WP_092530488.1 | -
Acetate reversible transport via proton symport (periplasm) | Acetate [periplasm] + H+ [periplasm] <=> Acetate [cytosol] + H+ [cytosol] | several | - | WP_092534723.1 | -
Na+/Acetate symport (periplasm) | Acetate [periplasm] + Sodium [periplasm] <=> Acetate [cytosol] + Sodium [cytosol] | several | - | WP_092534723.1 | -
Adenine transport via proton symport (reversible) (periplasm) | Adenine [periplasm] + H+ [periplasm] <=> Adenine [cytosol] + H+ [cytosol] | several | - | WP_092528317.1 | -
2-oxoglutarate reversible transport via symport (periplasm) | 2-Oxoglutarate [periplasm] + H+ [periplasm] <=> 2-Oxoglutarate [cytosol] + H+ [cytosol] | several | - | WP_092530497.1 | -
D-alanyl-D-alanine (DalaDala) transport via ABC system (periplasm) | ATP [cytosol] + H2O [cytosol] + D-Alanyl-D-alanine [periplasm] => ADP [cytosol] + D-Alanyl-D-alanine [cytosol] + H+ [cytosol] + Phosphate [cytosol] | several | - | WP_092529758.1 and WP_092529759.1 and WP_092529760.1 and WP_092530283.1 and WP_092530285.1 | -
L-aspartate transport in via proton symport (periplasm) | L-Aspartate [periplasm] + H+ [periplasm] => L-Aspartate [cytosol] + H+ [cytosol] | several | - | WP_092531065.1 | -
Butyrate transport via proton symport, reversible (periplasm) | Butyrate (n-C4:0) [periplasm] + H+ [periplasm] <=> Butyrate (n-C4:0) [cytosol] + H+ [cytosol] | several | - | WP_092534723.1 | -
Butyrate transport via sodium symport (periplasm) | Butyrate (n-C4:0) [periplasm] + Sodium [periplasm] => Butyrate (n-C4:0) [cytosol] + Sodium [cytosol] | several | - | WP_092534723.1 | -
Benzyl alcohol transport in via proton symport (periplasm) | H+ [periplasm] + Benzyl alcohol [periplasm] => H+ [cytosol] + Benzyl alcohol [cytosol] | several | - | - | -
Cellobiose transport via PEPPyr PTS | Phosphoenolpyruvate [cytosol] + Cellobiose [extracellular space] => Pyruvate [cytosol] + 6pgg c [cytosol] | several | - | - | -
Pyruvate reversible transport via proton symport (periplasm) | H+ [periplasm] + Pyruvate [periplasm] <=> H+ [cytosol] + Pyruvate [cytosol] | several | - | WP_092534723.1 | -
L-Cysteinylglycine (Cys-Gly) transport via ABC system (periplasm) | ATP [cytosol] + H2O [cytosol] + Cys-Gly [periplasm] => ADP [cytosol] + Cys-Gly [cytosol] + H+ [cytosol] + Phosphate [cytosol] | several | - | WP_092529758.1 and WP_092529759.1 and WP_092529760.1 and WP_092530283.1 and WP_092530285.1 | -
Choline transport via proton symport (periplasm) | Choline [periplasm] + H+ [periplasm] => Choline [cytosol] + H+ [cytosol] | several | - | WP_092527661.1 | -
Copper transport via ABC system (periplasm) | ATP [cytosol] + H2O [cytosol] + Cu2+ [periplasm] => ADP [cytosol] + Cu2+ [cytosol] + H+ [cytosol] + Phosphate [cytosol] | several | 3.6.3.4 | WP_092529705.1 and WP_092536090.1 and WP_092536495.1 | -
Cytidine transport in via proton symport (periplasm) | Cytidine [periplasm] + H+ [periplasm] <=> Cytidine [cytosol] + H+ [cytosol] | several | - | - | -
D-arabinose transport via proton antiport (periplasm) | H+ [periplasm] + D Arabinose [cytosol] => H+ [cytosol] + D Arabinose [periplasm] | several | - | WP_092527804.1 or WP_092530035.1 or WP_092531142.1 | -
Iron (II) transport via ABC system (GTP) (periplasm) | GTP [cytosol] + H2O [cytosol] + Fe2+ [periplasm] => Fe2+ [cytosol] + GDP [cytosol] + H+ [cytosol] + Phosphate [cytosol] | several | - | WP_092531620.1 | -
Iron (III) transport via ABC system (GTP) (periplasm) | GTP [cytosol] + H2O [cytosol] + Fe3+ [periplasm] => Fe3+ [cytosol] + GDP [cytosol] + H+ [cytosol] + Phosphate [cytosol] | several | - | WP_092531620.1 | -
Enterochelin transport2 via ABC system periplasm | ATP [cytosol] + Enterochelin [cytosol] + H2O [cytosol] => ADP [cytosol] + H+ [cytosol] + Phosphate [cytosol] + Enterochelin [periplasm] | several | - | WP_092529619.1 | -
Enterochelin transport (secretion) | Enterochelin [cytosol] + H+ [periplasm] => H+ [cytosol] + Enterochelin [periplasm] | several | - | WP_092529675.1 | -
D-galactose transport in via proton symport (periplasm) | D-Galactose [periplasm] + H+ [periplasm] => D-Galactose [cytosol] + H+ [cytosol] | several | - | WP_092527866.1 | -
D-gluconate transport via proton symport, reversible (periplasm) | D-Gluconate [periplasm] + H+ [periplasm] <=> D-Gluconate [cytosol] + H+ [cytosol] | several | - | WP_092531104.1 or WP_092535972.1 | -
D-glucose transport in via proton symport (periplasm) | D-Glucose [periplasm] + H+ [periplasm] => D-Glucose [cytosol] + H+ [cytosol] | several | - | WP_092527866.1 | -
D-glucuronate transport via proton symport, reversible (periplasm) | D-Glucuronate [periplasm] + H+ [periplasm] <=> D-Glucuronate [cytosol] + H+ [cytosol] | several | - | WP_092533970.1 | -
L-glutamine transport via ABC system (periplasm) | ATP [cytosol] + H2O [cytosol] + L-Glutamine [periplasm] => ADP [cytosol] + L-Glutamine [cytosol] + H+ [cytosol] + Phosphate [cytosol] | several | 3.6.3.21 | (WP_092528403.1 and WP_092530141.1) or (WP_092535857.1 and WP_092535860.1 and WP_092535863.1 and WP_092535865.1 and WP_092536075.1) | -
L-glutamate transport via proton symport, reversible (periplasm) | L-Glutamate [periplasm] + H+ [periplasm] <=> L-Glutamate [cytosol] + H+ [cytosol] | several | - | WP_092531065.1 | -
Glycolate transport via proton symport, reversible (periplasm) | Glycolate [periplasm] + H+ [periplasm] <=> Glycolate [cytosol] + H+ [cytosol] | several | - | WP_092529364.1 | -
H2O transport via diffusion (periplasm) | H2O [periplasm] <=> H2O [cytosol] | several | - | none (spontaneous) | -
Hexanoate transport via proton symport, reversible (periplasm) | H+ [periplasm] + Hexanoate (n-C6:0) [periplasm] <=> H+ [cytosol] + Hexanoate (n-C6:0) [cytosol] | several | - | - | -
L-idonate transport via proton symport, reversible (periplasm) | H+ [periplasm] + L-Idonate [periplasm] <=> H+ [cytosol] + L-Idonate [cytosol] | several | 3.6.3 | WP_092531104.1 | -
L-isoleucine transport via ABC system (periplasm) | ATP [cytosol] + H2O [cytosol] + L-Isoleucine [periplasm] => ADP [cytosol] + H+ [cytosol] + L-Isoleucine [cytosol] + Phosphate [cytosol] | several | - | WP_092528092.1 and WP_092530123.1 and WP_092530124.1 and WP_092530128.1 and WP_092530339.1 | -
Na+/myo-inositol symporter (periplasm) | Myo-Inositol [periplasm] + Sodium [periplasm] => Myo-Inositol [cytosol] + Sodium [cytosol] | several | - | WP_092526978.1 | -
Lactose transport via proton aniport (periplasm) | Lactose [cytosol] + H+ [periplasm] => H+ [cytosol] + Lactose [periplasm] | several | - | WP_092527804.1 or WP_092531142.1 | -
L-leucine transport via ABC system (periplasm) | ATP [cytosol] + H2O [cytosol] + L-Leucine [periplasm] => ADP [cytosol] + H+ [cytosol] + L-Leucine [cytosol] + Phosphate [cytosol] | several | - | (WP_092528092.1 and WP_092530123.1 and WP_092530124.1 and WP_092530128.1 and WP_092530339.1) or (WP_092535857.1 and WP_092535860.1 and WP_092535863.1 and WP_092535865.1 and WP_092536075.1) | -
Melibiose transport in via antiport (periplasm) | Melibiose [cytosol] + H+ [periplasm] => H+ [cytosol] + Melibiose [periplasm] | several | - | WP_092527804.1 or WP_092531142.1 | -
Manganese (Mn+2) transport in via proton symport (periplasm) | H+ [periplasm] + Mn2+ [periplasm] => H+ [cytosol] + Mn2+ [cytosol] | several | - | WP_092530089.1 | -
Phosphatidate transport via ABC system (n-C12:0, periplasm) | ATP [cytosol] + H2O [cytosol] + 1,2-didodecanoyl-sn-glycerol 3-phosphate [cytosol] => ADP [cytosol] + H+ [cytosol] + Phosphate [cytosol] + 1,2-didodecanoyl-sn-glycerol 3-phosphate [periplasm] | several | - | WP_092533327.1 | -
Phosphatidate transport via ABC system (n-C14:0, periplasm) | ATP [cytosol] + H2O [cytosol] + 1,2-ditetradecanoyl-sn-glycerol 3-phosphate [cytosol] => ADP [cytosol] + H+ [cytosol] + Phosphate [cytosol] + 1,2-ditetradecanoyl-sn-glycerol 3-phosphate [periplasm] | several | - | WP_092533327.1 | -
Phosphatidate transport via ABC system (n-C14:1, periplasm) | ATP [cytosol] + H2O [cytosol] + 1,2-ditetradec-7-enoyl-sn-glycerol 3-phosphate [cytosol] => ADP [cytosol] + H+ [cytosol] + Phosphate [cytosol] + 1,2-ditetradec-7-enoyl-sn-glycerol 3-phosphate [periplasm] | several | - | WP_092533327.1 | -
Phosphatidate transport via ABC system (n-C16:0, periplasm) | ATP [cytosol] + H2O [cytosol] + 1,2-dihexadecanoyl-sn-glycerol 3-phosphate [cytosol] => ADP [cytosol] + H+ [cytosol] + Phosphate [cytosol] + 1,2-dihexadecanoyl-sn-glycerol 3-phosphate [periplasm] | several | - | WP_092533327.1 | -
Phosphatidate transport via ABC system (n-C16:1, periplasm) | ATP [cytosol] + H2O [cytosol] + 1,2-dihexadec-9-enoyl-sn-glycerol 3-phosphate [cytosol] => ADP [cytosol] + H+ [cytosol] + Phosphate [cytosol] + 1,2-dihexadec-9-enoyl-sn-glycerol 3-phosphate [periplasm] | several | - | WP_092533327.1 | -
Phosphatidate transport via ABC system (n-C18:0, periplasm) | ATP [cytosol] + H2O [cytosol] + 1,2-dioctadecanoyl-sn-glycerol 3-phosphate [cytosol] => ADP [cytosol] + H+ [cytosol] + Phosphate [cytosol] + 1,2-dioctadecanoyl-sn-glycerol 3-phosphate [periplasm] | several | - | WP_092533327.1 | -
Phosphatidate transport via ABC system (n-C18:1, periplasm) | ATP [cytosol] + H2O [cytosol] + 1,2-dioctadec-11-enoyl-sn-glycerol 3-phosphate [cytosol] => ADP [cytosol] + H+ [cytosol] + Phosphate [cytosol] + 1,2-dioctadec-11-enoyl-sn-glycerol 3-phosphate [periplasm] | several | - | WP_092533327.1 | -
Phenylacetic acid transport via sodium symport MSF | Sodium [periplasm] + Phenylacetic acid [periplasm] <=> Sodium [cytosol] + Phenylacetic acid [cytosol] | several | - | - | -
Phosphatidylethanolamine transport via ABC system (n-C12:0, periplasm) | ATP [cytosol] + H2O [cytosol] + Phosphatidylethanolamine (didodecanoyl, n-C12:0) [cytosol] => ADP [cytosol] + H+ [cytosol] + Phosphate [cytosol] + Phosphatidylethanolamine (didodecanoyl, n-C12:0) [periplasm] | several | - | WP_092533201.1 or WP_092533327.1 | -
Phosphatidylethanolamine transport via ABC system (n-C14:0, periplasm) | ATP [cytosol] + H2O [cytosol] + Phosphatidylethanolamine (ditetradecanoyl, n-C14:0) [cytosol] => ADP [cytosol] + H+ [cytosol] + Phosphate [cytosol] + Phosphatidylethanolamine (ditetradecanoyl, n-C14:0) [periplasm] | several | - | WP_092533327.1 | -
Phosphatidylethanolamine transport via ABC system (n-C14:1, periplasm) | ATP [cytosol] + H2O [cytosol] + Phosphatidylethanolamine (ditetradec-7-enoyl, n-C14:1) [cytosol] => ADP [cytosol] + H+ [cytosol] + Phosphate [cytosol] + Phosphatidylethanolamine (ditetradec-7-enoyl, n-C14:1) [periplasm] | several | - | WP_092533327.1 | -
Phosphatidylethanolamine transport via ABC system (n-C16:0, periplasm) | ATP [cytosol] + H2O [cytosol] + Phosphatidylethanolamine (dihexadecanoyl, n-C16:0) [cytosol] => ADP [cytosol] + H+ [cytosol] + Phosphate [cytosol] + Phosphatidylethanolamine (dihexadecanoyl, n-C16:0) [periplasm] | several | - | WP_092533201.1 or WP_092533327.1 | -
Phosphatidylethanolamine transport via ABC system (n-C16:1, periplasm) | ATP [cytosol] + H2O [cytosol] + Phosphatidylethanolamine (dihexadec-9enoyl, n-C16:1) [cytosol] => ADP [cytosol] + H+ [cytosol] + Phosphate [cytosol] + Phosphatidylethanolamine (dihexadec-9enoyl, n-C16:1) [periplasm] | several | - | WP_092533201.1 or WP_092533327.1 | -
Phosphatidylethanolamine transport via ABC system (n-C18:0, periplasm) | ATP [cytosol] + H2O [cytosol] + Phosphatidylethanolamine (dioctadecanoyl, n-C18:0) [cytosol] => ADP [cytosol] + H+ [cytosol] + Phosphate [cytosol] + Phosphatidylethanolamine (dioctadecanoyl, n-C18:0) [periplasm] | several | - | WP_092533201.1 or WP_092533327.1 | -
Phosphatidylethanolamine transport via ABC system (n-C18:1, periplasm) | ATP [cytosol] + H2O [cytosol] + Phosphatidylethanolamine (dioctadec-11-enoyl, n-C18:1) [cytosol] => ADP [cytosol] + H+ [cytosol] + Phosphate [cytosol] + Phosphatidylethanolamine (dioctadec-11-enoyl, n-C18:1) [periplasm] | several | - | WP_092533201.1 or WP_092533327.1 | -
Phosphatidylglycerol transport via ABC system (n-C12:0, periplasm) | ATP [cytosol] + H2O [cytosol] + Phosphatidylglycerol (didodecanoyl, n-C12:0) [cytosol] => ADP [cytosol] + H+ [cytosol] + Phosphate [cytosol] + Phosphatidylglycerol (didodecanoyl, n-C12:0) [periplasm] | several | - | WP_092533327.1 | -
Phosphatidylglycerol transport via ABC system (n-C14:0, periplasm) | ATP [cytosol] + H2O [cytosol] + Phosphatidylglycerol (ditetradecanoyl, n-C14:0) [cytosol] => ADP [cytosol] + H+ [cytosol] + Phosphate [cytosol] + Phosphatidylglycerol (ditetradecanoyl, n-C14:0) [periplasm] | several | - | WP_092533327.1 | -
Phosphatidylglycerol transport via ABC system (n-C14:1, periplasm) | ATP [cytosol] + H2O [cytosol] + Phosphatidylglycerol (ditetradec-7-enoyl, n-C14:1) [cytosol] => ADP [cytosol] + H+ [cytosol] + Phosphate [cytosol] + Phosphatidylglycerol (ditetradec-7-enoyl, n-C14:1) [periplasm] | several | - | WP_092533327.1 | -
Phosphatidylglycerol transport via ABC system (n-C16:0, periplasm) | ATP [cytosol] + H2O [cytosol] + Phosphatidylglycerol (dihexadecanoyl, n-C16:0) [cytosol] => ADP [cytosol] + H+ [cytosol] + Phosphate [cytosol] + Phosphatidylglycerol (dihexadecanoyl, n-C16:0) [periplasm] | several | - | WP_092533327.1 | -
Phosphatidylglycerol transport via ABC system (n-C16:1, periplasm) | ATP [cytosol] + H2O [cytosol] + Phosphatidylglycerol (dihexadec-9-enoyl, n-C16:1) [cytosol] => ADP [cytosol] + H+ [cytosol] + Phosphate [cytosol] + Phosphatidylglycerol (dihexadec-9-enoyl, n-C16:1) [periplasm] | several | - | WP_092533327.1 | -
Phosphatidylglycerol transport via ABC system (n-C18:0, periplasm) | ATP [cytosol] + H2O [cytosol] + Phosphatidylglycerol (dioctadecanoyl, n-C18:0) [cytosol] => ADP [cytosol] + H+ [cytosol] + Phosphate [cytosol] + Phosphatidylglycerol (dioctadecanoyl, n-C18:0) [periplasm] | several | - | WP_092533327.1 | -
Phosphatidylglycerol transport via ABC system (n-C18:1, periplasm) | ATP [cytosol] + H2O [cytosol] + Phosphatidylglycerol (dioctadec-11-enoyl, n-C18:1) [cytosol] => ADP [cytosol] + H+ [cytosol] + Phosphate [cytosol] + Phosphatidylglycerol (dioctadec-11-enoyl, n-C18:1) [periplasm] | several | - | WP_092533327.1 | -
Phosphatidylglycerophosphate transport via ABC system (n-C16:0, periplasm) | ATP [cytosol] + H2O [cytosol] + Phosphatidylglycerophosphate (dihexadecanoyl, n-C16:0) [cytosol] => ADP [cytosol] + H+ [cytosol] + Phosphate [cytosol] + Phosphatidylglycerophosphate (dihexadecanoyl, n-C16:0) [periplasm] | several | - | WP_092533201.1 or WP_092533327.1 | -
Phosphatidylglycerophosphate transport via ABC system (n-C18:1, periplasm) | ATP [cytosol] + H2O [cytosol] + Phosphatidylglycerophosphate (dioctadec-11-enoyl, n-C18:1) [cytosol] => ADP [cytosol] + H+ [cytosol] + Phosphate [cytosol] + Phosphatidylglycerophosphate (dioctadec-11-enoyl, n-C18:1) [periplasm] | several | - | WP_092533201.1 or WP_092533327.1 | -
Protoheme transport via ABC system (periplasm) | ATP [cytosol] + H2O [cytosol] + Protoheme [cytosol] => ADP [cytosol] + H+ [cytosol] + Phosphate [cytosol] + Protoheme [periplasm] | several | 3.6.3.41 | - | -
L-proline transport via ABC system (periplasm) | ATP [cytosol] + H2O [cytosol] + L-Proline [periplasm] => ADP [cytosol] + H+ [cytosol] + Phosphate [cytosol] + L-Proline [cytosol] | several | - | WP_092535857.1 and WP_092535860.1 and WP_092535863.1 and WP_092535865.1 and WP_092536075.1 | -
L-proline reversible transport via proton symport (periplasm) | H+ [periplasm] + L-Proline [periplasm] <=> H+ [cytosol] + L-Proline [cytosol] | several | - | - | -
L-Prolinylglycine (Pro-Gly) transport via ABC system (periplasm) | ATP [cytosol] + H2O [cytosol] + L-Prolinylglycine [periplasm] => ADP [cytosol] + H+ [cytosol] + Phosphate [cytosol] + L-Prolinylglycine [cytosol] | several | - | WP_092529758.1 and WP_092529759.1 and WP_092529760.1 and WP_092530283.1 and WP_092530285.1 | -
Pyruvate transport via sodium symport | Sodium [periplasm] + Pyruvate [periplasm] => Sodium [cytosol] + Pyruvate [cytosol] | several | - | WP_092534723.1 | -
D-ribose transport via ABC system (periplasm) | ATP [cytosol] + H2O [cytosol] + D-Ribose [periplasm] => ADP [cytosol] + H+ [cytosol] + Phosphate [cytosol] + D-Ribose [cytosol] | several | 3.6.3.17 | WP_092530848.1 | -
Salmochelin S4 transport via ABC system periplasm | ATP [cytosol] + H2O [cytosol] + Salmochelin-S4 [cytosol] => ADP [cytosol] + H+ [cytosol] + Phosphate [cytosol] + Salmochelin-S4 [periplasm] | several | - | WP_092529619.1 | -
Salicin transport via PEPPyr  periplasm | Phosphoenolpyruvate [cytosol] + Salicin [periplasm] => Pyruvate [cytosol] + Salicin 6-phosphate [cytosol] | several | - | - | -
D Tartrate facilitated transport periplasm | D-tartrate [periplasm] <=> D-tartrate [cytosol] | several | - | - | -
Uridine transport in via proton symport (periplasm) | H+ [periplasm] + Uridine [periplasm] <=> H+ [cytosol] + Uridine [cytosol] | several | - | - | -
L-valine transport via ABC system (periplasm) | ATP [cytosol] + H2O [cytosol] + L-Valine [periplasm] => ADP [cytosol] + H+ [cytosol] + Phosphate [cytosol] + L-Valine [cytosol] | several | - | WP_092528092.1 and WP_092530123.1 and WP_092530124.1 and WP_092530128.1 and WP_092530339.1 | -
Xanthosine transport via proton symport (periplasm) | H+ [periplasm] + Xanthosine [periplasm] <=> H+ [cytosol] + Xanthosine [cytosol] | several | - | - | -
L-arabinose transport via proton symport (periplasm) | L-Arabinose [periplasm] + H+ [periplasm] <=> L-Arabinose [cytosol] + H+ [cytosol] | several | - | - | -
L-arabinose transport via proton antiport (periplasm) | L-Arabinose [cytosol] + H+ [periplasm] => H+ [cytosol] + L-Arabinose [periplasm] | several | - | WP_092527804.1 or WP_092531142.1 | -
L-arginine transport via ABC system (periplasm) | ATP [cytosol] + H2O [cytosol] + L-Arginine [periplasm] => ADP [cytosol] + L-Arginine [cytosol] + H+ [cytosol] + Phosphate [cytosol] | several | 3.6.3.21 | WP_092528403.1 and WP_092530141.1 | -
L-arginine transport out via proton antiport (cytoplasm to periplasm) | L-Arginine [cytosol] + H+ [periplasm] => H+ [cytosol] + L-Arginine [periplasm] | several | - | WP_092528536.1 | -
Arsenate reversible transport via symport (periplasm) | H+ [periplasm] + Arsenate [periplasm] <=> Arsenate [cytosol] + H+ [cytosol] | several | - | - | -
Arsenate transporter via sodium antiport (periplasm) | Arsenate [cytosol] + Sodium [periplasm] => Sodium [cytosol] + Arsenate [periplasm] | several | - | WP_092533939.1 | -
L-cysteine uptake via ABC system (periplasm) | ATP [cytosol] + H2O [cytosol] + L-Cysteine [periplasm] => ADP [cytosol] + L-Cysteine [cytosol] + H+ [cytosol] + Phosphate [cytosol] | several | 3.6.3.21 | WP_092526988.1 and WP_092528403.1 and WP_092530139.1 | -
L-cysteine export via facilitated transport | L-Cysteine [cytosol] => L-Cysteine [periplasm] | several | - | WP_092530332.1 | -
Glutathione export via ABC system (cytoplasm to periplasm) | ATP [cytosol] + Reduced glutathione [cytosol] + H2O [cytosol] => ADP [cytosol] + H+ [cytosol] + Phosphate [cytosol] + Reduced glutathione [periplasm] | several | - | WP_092528490.1 | -
Reduced glutathione via ABC system (periplasm) | ATP [cytosol] + H2O [cytosol] + Reduced glutathione [periplasm] => ADP [cytosol] + Reduced glutathione [cytosol] + H+ [cytosol] + Phosphate [cytosol] | several | - | (WP_092527393.1 and WP_092529631.1 and WP_092530282.1 and WP_092530333.1) or (WP_092527393.1 and WP_092530282.1 and WP_092530333.1 and WP_092534506.1) | -
L-lysine transport via ABC system (periplasm) | ATP [cytosol] + H2O [cytosol] + L-Lysine [periplasm] => ADP [cytosol] + H+ [cytosol] + L-Lysine [cytosol] + Phosphate [cytosol] | several | 3.6.3.21 | WP_092528403.1 and WP_092530141.1 | -
L-lysine transport out via proton antiport (cytoplasm to periplasm) | L-Lysine [cytosol] + H+ [periplasm] => H+ [cytosol] + L-Lysine [periplasm] | several | - | WP_092528536.1 or WP_092531189.1 | -
L-threonine efflux transport via proton antiport (periplasm) | L-Threonine [cytosol] + H+ [periplasm] => H+ [cytosol] + L-Threonine [periplasm] | several | - | WP_092526490.1 | -
L-threonine reversible transport via proton symport (periplasm) | H+ [periplasm] + L-Threonine [periplasm] <=> H+ [cytosol] + L-Threonine [cytosol] | several | - | - | -